AMP biosynthesis via de novo pathway in Gossypium australe

Class: Purine metabolism. Proteins placed by automatic annotation (unreviewed entries).

Sub-pathway: AMP from IMP
Step 1 of 2: adenylosuccinate synthase (EC 6.3.4.4). Genes: purA (EPI10_000221, A0A5B6V709)
  IMP + L-aspartate + GTP = N(6)-(1,2-dicarboxyethyl)-AMP + GDP + phosphate + 2 H(+) [RHEA:15753]
Step 2 of 2: adenylosuccinate lyase (EC 4.3.2.2). Genes: purB (EPI10_008518, A0A5B6V5C1)
  (2S)-2-[5-amino-1-(5-phospho-beta-D-ribosyl)imidazole-4-carboxamido]succinate = 5-amino-1-(5-phospho-beta-D-ribosyl)imidazole-4-carboxamide + fumarate [RHEA:23920]
  N(6)-(1,2-dicarboxyethyl)-AMP = fumarate + AMP [RHEA:16853]
